TF: predicted functional interactions
Reactome functional interaction network. Organism: Homo sapiens.

- TF has a predicted functional interaction (classifier score) with C3 (0.89), CP (0.90), PLG (0.94).